Propanoate degradation in Actinacidiphila rubida

Class: Organic acid metabolism. Proteins placed by automatic annotation (unreviewed entries).

Member: aconitate hydratase (EC 4.2.1.3). Genes: SAMN05216267_100465 (A0A1H8FTP7)
  citrate = D-threo-isocitrate [RHEA:10336]
Member: 3-isopropylmalate dehydratase (EC 4.2.1.33). Genes: leuC (SAMN05216267_101521, A0A1H8L4H5)
  (2R,3S)-3-isopropylmalate = (2S)-2-isopropylmalate [RHEA:32287]
